One subsystem of ecHepG2 (ecModels, ecHepG2), a genome-scale metabolic model of Homo sapiens: 885 reactions and 10 genes (part 1 of 4).

reaction | equation | compartment | EC | gene rule | PMID
(arm) | ATP + CoA + oleate → pmet_HMR_0263 | cytosol | - | ACSL4 or ACSL3 or SLC27A2 or ACSL1 or ACSL6 or ACSL5 | -
(No1) | 0.0095785 prot_O60488 [extracellular] + pmet_HMR_0263 [cytosol] → AMP [cytosol] + oleoyl-CoA [cytosol] + PPi [cytosol] | several | - | ACSL4 | -
(No2) | 0.0095785 prot_O95573 [extracellular] + pmet_HMR_0263 [cytosol] → AMP [cytosol] + oleoyl-CoA [cytosol] + PPi [cytosol] | several | - | ACSL3 | -
(No3) | 0.0095785 prot_O14975 [extracellular] + pmet_HMR_0263 [cytosol] → AMP [cytosol] + oleoyl-CoA [cytosol] + PPi [cytosol] | several | - | SLC27A2 | -
(No4) | 0.0095785 prot_P33121 [extracellular] + pmet_HMR_0263 [cytosol] → AMP [cytosol] + oleoyl-CoA [cytosol] + PPi [cytosol] | several | - | ACSL1 | -
(No5) | 0.0095785 prot_Q9UKU0 [extracellular] + pmet_HMR_0263 [cytosol] → AMP [cytosol] + oleoyl-CoA [cytosol] + PPi [cytosol] | several | - | ACSL6 | -
(No6) | 0.0095785 prot_Q9ULC5 [extracellular] + pmet_HMR_0263 [cytosol] → AMP [cytosol] + oleoyl-CoA [cytosol] + PPi [cytosol] | several | - | ACSL5 | -
(arm) | AMP + butyryl-CoA + PPi → pmet_HMR_0156 | cytosol | - | ACSM3 or ACSM2B or ACSM2A | -
(No1) | pmet_HMR_0156 [cytosol] + 4.5914e-06 prot_Q53FZ2 [extracellular] → ATP [cytosol] + butyrate [cytosol] + CoA [cytosol] | several | - | ACSM3 | -
(reversible) (arm) | ATP + butyrate + CoA → pmet_HMR_0156_REV | cytosol | - | ACSM3 or ACSM2B or ACSM2A | -
(reversible) (No1) | 4.5914e-06 prot_Q53FZ2 [extracellular] + pmet_HMR_0156_REV [cytosol] → AMP [cytosol] + butyryl-CoA [cytosol] + PPi [cytosol] | several | - | ACSM3 | -
(reversible) (No2) | 4.5914e-06 prot_Q68CK6 [extracellular] + pmet_HMR_0156_REV [cytosol] → AMP [cytosol] + butyryl-CoA [cytosol] + PPi [cytosol] | several | - | ACSM2B | -
(reversible) (No3) | 4.5914e-06 prot_Q08AH3 [extracellular] + pmet_HMR_0156_REV [cytosol] → AMP [cytosol] + butyryl-CoA [cytosol] + PPi [cytosol] | several | - | ACSM2A | -
(No2) | pmet_HMR_0156 [cytosol] + 4.5914e-06 prot_Q68CK6 [extracellular] → ATP [cytosol] + butyrate [cytosol] + CoA [cytosol] | several | - | ACSM2B | -
(No3) | pmet_HMR_0156 [cytosol] + 4.5914e-06 prot_Q08AH3 [extracellular] → ATP [cytosol] + butyrate [cytosol] + CoA [cytosol] | several | - | ACSM2A | -
(arm) | AMP + pentanoyl-CoA + PPi → pmet_HMR_0165 | cytosol | - | ACSM3 or ACSM2B or ACSM2A | -
(No1) | 4.5914e-06 prot_Q53FZ2 [extracellular] + pmet_HMR_0165 [cytosol] → ATP [cytosol] + CoA [cytosol] + valeric acid [cytosol] | several | - | ACSM3 | -
(reversible) (arm) | ATP + CoA + valeric acid → pmet_HMR_0165_REV | cytosol | - | ACSM3 or ACSM2B or ACSM2A | -
(reversible) (No1) | 4.5914e-06 prot_Q53FZ2 [extracellular] + pmet_HMR_0165_REV [cytosol] → AMP [cytosol] + pentanoyl-CoA [cytosol] + PPi [cytosol] | several | - | ACSM3 | -
(reversible) (No2) | 4.5914e-06 prot_Q68CK6 [extracellular] + pmet_HMR_0165_REV [cytosol] → AMP [cytosol] + pentanoyl-CoA [cytosol] + PPi [cytosol] | several | - | ACSM2B | -
(reversible) (No3) | 4.5914e-06 prot_Q08AH3 [extracellular] + pmet_HMR_0165_REV [cytosol] → AMP [cytosol] + pentanoyl-CoA [cytosol] + PPi [cytosol] | several | - | ACSM2A | -
(No2) | 4.5914e-06 prot_Q68CK6 [extracellular] + pmet_HMR_0165 [cytosol] → ATP [cytosol] + CoA [cytosol] + valeric acid [cytosol] | several | - | ACSM2B | -
(No3) | 4.5914e-06 prot_Q08AH3 [extracellular] + pmet_HMR_0165 [cytosol] → ATP [cytosol] + CoA [cytosol] + valeric acid [cytosol] | several | - | ACSM2A | -
(arm) | AMP + hexanoyl-CoA + PPi → pmet_HMR_0168 | cytosol | - | ACSM3 or ACSM2B or ACSM2A | -
(No1) | 4.5914e-06 prot_Q53FZ2 [extracellular] + pmet_HMR_0168 [cytosol] → ATP [cytosol] + CoA [cytosol] + hexanoic acid [cytosol] | several | - | ACSM3 | -
(reversible) (arm) | ATP + CoA + hexanoic acid → pmet_HMR_0168_REV | cytosol | - | ACSM3 or ACSM2B or ACSM2A | -
(reversible) (No1) | 4.5914e-06 prot_Q53FZ2 [extracellular] + pmet_HMR_0168_REV [cytosol] → AMP [cytosol] + hexanoyl-CoA [cytosol] + PPi [cytosol] | several | - | ACSM3 | -
(reversible) (No2) | 4.5914e-06 prot_Q68CK6 [extracellular] + pmet_HMR_0168_REV [cytosol] → AMP [cytosol] + hexanoyl-CoA [cytosol] + PPi [cytosol] | several | - | ACSM2B | -
(reversible) (No3) | 4.5914e-06 prot_Q08AH3 [extracellular] + pmet_HMR_0168_REV [cytosol] → AMP [cytosol] + hexanoyl-CoA [cytosol] + PPi [cytosol] | several | - | ACSM2A | -
(No2) | 4.5914e-06 prot_Q68CK6 [extracellular] + pmet_HMR_0168 [cytosol] → ATP [cytosol] + CoA [cytosol] + hexanoic acid [cytosol] | several | - | ACSM2B | -
(No3) | 4.5914e-06 prot_Q08AH3 [extracellular] + pmet_HMR_0168 [cytosol] → ATP [cytosol] + CoA [cytosol] + hexanoic acid [cytosol] | several | - | ACSM2A | -
(arm) | AMP + heptanoyl-CoA + PPi → pmet_HMR_0171 | cytosol | - | ACSM3 or ACSM2B or ACSM2A | -
(No1) | 4.5914e-06 prot_Q53FZ2 [extracellular] + pmet_HMR_0171 [cytosol] → ATP [cytosol] + CoA [cytosol] + heptylic acid [cytosol] | several | - | ACSM3 | -
(reversible) (arm) | ATP + CoA + heptylic acid → pmet_HMR_0171_REV | cytosol | - | ACSM3 or ACSM2B or ACSM2A | -
(reversible) (No1) | 4.5914e-06 prot_Q53FZ2 [extracellular] + pmet_HMR_0171_REV [cytosol] → AMP [cytosol] + heptanoyl-CoA [cytosol] + PPi [cytosol] | several | - | ACSM3 | -
(reversible) (No2) | 4.5914e-06 prot_Q68CK6 [extracellular] + pmet_HMR_0171_REV [cytosol] → AMP [cytosol] + heptanoyl-CoA [cytosol] + PPi [cytosol] | several | - | ACSM2B | -
(reversible) (No3) | 4.5914e-06 prot_Q08AH3 [extracellular] + pmet_HMR_0171_REV [cytosol] → AMP [cytosol] + heptanoyl-CoA [cytosol] + PPi [cytosol] | several | - | ACSM2A | -
(No2) | 4.5914e-06 prot_Q68CK6 [extracellular] + pmet_HMR_0171 [cytosol] → ATP [cytosol] + CoA [cytosol] + heptylic acid [cytosol] | several | - | ACSM2B | -
(No3) | 4.5914e-06 prot_Q08AH3 [extracellular] + pmet_HMR_0171 [cytosol] → ATP [cytosol] + CoA [cytosol] + heptylic acid [cytosol] | several | - | ACSM2A | -
(arm) | AMP + octanoyl-CoA + PPi → pmet_HMR_0174 | cytosol | - | ACSM3 or ACSM2B or ACSM2A | -
(No1) | 4.5914e-06 prot_Q53FZ2 [extracellular] + pmet_HMR_0174 [cytosol] → ATP [cytosol] + CoA [cytosol] + octanoic acid [cytosol] | several | - | ACSM3 | -
(reversible) (arm) | ATP + CoA + octanoic acid → pmet_HMR_0174_REV | cytosol | - | ACSM3 or ACSM2B or ACSM2A | -
(reversible) (No1) | 4.5914e-06 prot_Q53FZ2 [extracellular] + pmet_HMR_0174_REV [cytosol] → AMP [cytosol] + octanoyl-CoA [cytosol] + PPi [cytosol] | several | - | ACSM3 | -
(reversible) (No2) | 4.5914e-06 prot_Q68CK6 [extracellular] + pmet_HMR_0174_REV [cytosol] → AMP [cytosol] + octanoyl-CoA [cytosol] + PPi [cytosol] | several | - | ACSM2B | -
(reversible) (No3) | 4.5914e-06 prot_Q08AH3 [extracellular] + pmet_HMR_0174_REV [cytosol] → AMP [cytosol] + octanoyl-CoA [cytosol] + PPi [cytosol] | several | - | ACSM2A | -
(No2) | 4.5914e-06 prot_Q68CK6 [extracellular] + pmet_HMR_0174 [cytosol] → ATP [cytosol] + CoA [cytosol] + octanoic acid [cytosol] | several | - | ACSM2B | -
(No3) | 4.5914e-06 prot_Q08AH3 [extracellular] + pmet_HMR_0174 [cytosol] → ATP [cytosol] + CoA [cytosol] + octanoic acid [cytosol] | several | - | ACSM2A | -
(arm) | AMP + nonanoyl-CoA + PPi → pmet_HMR_0177 | cytosol | - | ACSM3 or ACSM2B or ACSM2A | -
(No1) | 4.5914e-06 prot_Q53FZ2 [extracellular] + pmet_HMR_0177 [cytosol] → ATP [cytosol] + CoA [cytosol] + nonanoic acid [cytosol] | several | - | ACSM3 | -
(reversible) (arm) | ATP + CoA + nonanoic acid → pmet_HMR_0177_REV | cytosol | - | ACSM3 or ACSM2B or ACSM2A | -
(reversible) (No1) | 4.5914e-06 prot_Q53FZ2 [extracellular] + pmet_HMR_0177_REV [cytosol] → AMP [cytosol] + nonanoyl-CoA [cytosol] + PPi [cytosol] | several | - | ACSM3 | -
(reversible) (No2) | 4.5914e-06 prot_Q68CK6 [extracellular] + pmet_HMR_0177_REV [cytosol] → AMP [cytosol] + nonanoyl-CoA [cytosol] + PPi [cytosol] | several | - | ACSM2B | -
(reversible) (No3) | 4.5914e-06 prot_Q08AH3 [extracellular] + pmet_HMR_0177_REV [cytosol] → AMP [cytosol] + nonanoyl-CoA [cytosol] + PPi [cytosol] | several | - | ACSM2A | -
(No2) | 4.5914e-06 prot_Q68CK6 [extracellular] + pmet_HMR_0177 [cytosol] → ATP [cytosol] + CoA [cytosol] + nonanoic acid [cytosol] | several | - | ACSM2B | -
(No3) | 4.5914e-06 prot_Q08AH3 [extracellular] + pmet_HMR_0177 [cytosol] → ATP [cytosol] + CoA [cytosol] + nonanoic acid [cytosol] | several | - | ACSM2A | -
(arm) | AMP + decanoyl-CoA + PPi → pmet_HMR_0180 | cytosol | - | ACSM3 or ACSM2B or ACSM2A | -
(No1) | 4.5914e-06 prot_Q53FZ2 [extracellular] + pmet_HMR_0180 [cytosol] → ATP [cytosol] + CoA [cytosol] + decanoic acid [cytosol] | several | - | ACSM3 | -
(reversible) (arm) | ATP + CoA + decanoic acid → pmet_HMR_0180_REV | cytosol | - | ACSM3 or ACSM2B or ACSM2A | -
(reversible) (No1) | 4.5914e-06 prot_Q53FZ2 [extracellular] + pmet_HMR_0180_REV [cytosol] → AMP [cytosol] + decanoyl-CoA [cytosol] + PPi [cytosol] | several | - | ACSM3 | -
(reversible) (No2) | 4.5914e-06 prot_Q68CK6 [extracellular] + pmet_HMR_0180_REV [cytosol] → AMP [cytosol] + decanoyl-CoA [cytosol] + PPi [cytosol] | several | - | ACSM2B | -
(reversible) (No3) | 4.5914e-06 prot_Q08AH3 [extracellular] + pmet_HMR_0180_REV [cytosol] → AMP [cytosol] + decanoyl-CoA [cytosol] + PPi [cytosol] | several | - | ACSM2A | -
(No2) | 4.5914e-06 prot_Q68CK6 [extracellular] + pmet_HMR_0180 [cytosol] → ATP [cytosol] + CoA [cytosol] + decanoic acid [cytosol] | several | - | ACSM2B | -
(No3) | 4.5914e-06 prot_Q08AH3 [extracellular] + pmet_HMR_0180 [cytosol] → ATP [cytosol] + CoA [cytosol] + decanoic acid [cytosol] | several | - | ACSM2A | -
(arm) | AMP + PPi + undecanoyl-CoA → pmet_HMR_0184 | cytosol | - | ACSM3 or ACSM2B or ACSM2A | -
(No1) | 4.5914e-06 prot_Q53FZ2 [extracellular] + pmet_HMR_0184 [cytosol] → ATP [cytosol] + CoA [cytosol] + undecylic acid [cytosol] | several | - | ACSM3 | -
(reversible) (arm) | ATP + CoA + undecylic acid → pmet_HMR_0184_REV | cytosol | - | ACSM3 or ACSM2B or ACSM2A | -
(reversible) (No1) | 4.5914e-06 prot_Q53FZ2 [extracellular] + pmet_HMR_0184_REV [cytosol] → AMP [cytosol] + PPi [cytosol] + undecanoyl-CoA [cytosol] | several | - | ACSM3 | -
(reversible) (No2) | 4.5914e-06 prot_Q68CK6 [extracellular] + pmet_HMR_0184_REV [cytosol] → AMP [cytosol] + PPi [cytosol] + undecanoyl-CoA [cytosol] | several | - | ACSM2B | -
(reversible) (No3) | 4.5914e-06 prot_Q08AH3 [extracellular] + pmet_HMR_0184_REV [cytosol] → AMP [cytosol] + PPi [cytosol] + undecanoyl-CoA [cytosol] | several | - | ACSM2A | -
(No2) | 4.5914e-06 prot_Q68CK6 [extracellular] + pmet_HMR_0184 [cytosol] → ATP [cytosol] + CoA [cytosol] + undecylic acid [cytosol] | several | - | ACSM2B | -
(No3) | 4.5914e-06 prot_Q08AH3 [extracellular] + pmet_HMR_0184 [cytosol] → ATP [cytosol] + CoA [cytosol] + undecylic acid [cytosol] | several | - | ACSM2A | -
(arm) | AMP + lauroyl-CoA + PPi → pmet_HMR_0188 | cytosol | - | ACSL4 or ACSL3 or SLC27A2 or ACSL1 or ACSL6 or ACSL5 | -
(No1) | pmet_HMR_0188 [cytosol] + 0.00023148 prot_O60488 [extracellular] → ATP [cytosol] + CoA [cytosol] + lauric acid [cytosol] | several | - | ACSL4 | -
(reversible) (arm) | ATP + CoA + lauric acid → pmet_HMR_0188_REV | cytosol | - | ACSL4 or ACSL3 or SLC27A2 or ACSL1 or ACSL6 or ACSL5 | -
(reversible) (No1) | 0.0095785 prot_O60488 [extracellular] + pmet_HMR_0188_REV [cytosol] → AMP [cytosol] + lauroyl-CoA [cytosol] + PPi [cytosol] | several | - | ACSL4 | -
(reversible) (No2) | 0.0095785 prot_O95573 [extracellular] + pmet_HMR_0188_REV [cytosol] → AMP [cytosol] + lauroyl-CoA [cytosol] + PPi [cytosol] | several | - | ACSL3 | -
(reversible) (No3) | 0.0095785 prot_O14975 [extracellular] + pmet_HMR_0188_REV [cytosol] → AMP [cytosol] + lauroyl-CoA [cytosol] + PPi [cytosol] | several | - | SLC27A2 | -
(reversible) (No4) | 0.0095785 prot_P33121 [extracellular] + pmet_HMR_0188_REV [cytosol] → AMP [cytosol] + lauroyl-CoA [cytosol] + PPi [cytosol] | several | - | ACSL1 | -
(reversible) (No5) | 0.0095785 prot_Q9UKU0 [extracellular] + pmet_HMR_0188_REV [cytosol] → AMP [cytosol] + lauroyl-CoA [cytosol] + PPi [cytosol] | several | - | ACSL6 | -
(reversible) (No6) | 0.0095785 prot_Q9ULC5 [extracellular] + pmet_HMR_0188_REV [cytosol] → AMP [cytosol] + lauroyl-CoA [cytosol] + PPi [cytosol] | several | - | ACSL5 | -
(No2) | pmet_HMR_0188 [cytosol] + 0.00023148 prot_O95573 [extracellular] → ATP [cytosol] + CoA [cytosol] + lauric acid [cytosol] | several | - | ACSL3 | -
(No3) | pmet_HMR_0188 [cytosol] + 0.00023148 prot_O14975 [extracellular] → ATP [cytosol] + CoA [cytosol] + lauric acid [cytosol] | several | - | SLC27A2 | -
(No4) | pmet_HMR_0188 [cytosol] + 0.00023148 prot_P33121 [extracellular] → ATP [cytosol] + CoA [cytosol] + lauric acid [cytosol] | several | - | ACSL1 | -
(No5) | pmet_HMR_0188 [cytosol] + 0.00023148 prot_Q9UKU0 [extracellular] → ATP [cytosol] + CoA [cytosol] + lauric acid [cytosol] | several | - | ACSL6 | -
(No6) | pmet_HMR_0188 [cytosol] + 0.00023148 prot_Q9ULC5 [extracellular] → ATP [cytosol] + CoA [cytosol] + lauric acid [cytosol] | several | - | ACSL5 | -
(arm) | AMP + PPi + tridecanoyl-CoA → pmet_HMR_0192 | cytosol | - | ACSL4 or ACSL3 or SLC27A2 or ACSL1 or ACSL6 or ACSL5 | -
(No1) | 0.00023148 prot_O60488 [extracellular] + pmet_HMR_0192 [cytosol] → ATP [cytosol] + CoA [cytosol] + tridecylic acid [cytosol] | several | - | ACSL4 | -
(reversible) (arm) | ATP + CoA + tridecylic acid → pmet_HMR_0192_REV | cytosol | - | ACSL4 or ACSL3 or SLC27A2 or ACSL1 or ACSL6 or ACSL5 | -
(reversible) (No1) | 0.0095785 prot_O60488 [extracellular] + pmet_HMR_0192_REV [cytosol] → AMP [cytosol] + PPi [cytosol] + tridecanoyl-CoA [cytosol] | several | - | ACSL4 | -
(reversible) (No2) | 0.0095785 prot_O95573 [extracellular] + pmet_HMR_0192_REV [cytosol] → AMP [cytosol] + PPi [cytosol] + tridecanoyl-CoA [cytosol] | several | - | ACSL3 | -
(reversible) (No3) | 0.0095785 prot_O14975 [extracellular] + pmet_HMR_0192_REV [cytosol] → AMP [cytosol] + PPi [cytosol] + tridecanoyl-CoA [cytosol] | several | - | SLC27A2 | -
(reversible) (No4) | 0.0095785 prot_P33121 [extracellular] + pmet_HMR_0192_REV [cytosol] → AMP [cytosol] + PPi [cytosol] + tridecanoyl-CoA [cytosol] | several | - | ACSL1 | -
(reversible) (No5) | 0.0095785 prot_Q9UKU0 [extracellular] + pmet_HMR_0192_REV [cytosol] → AMP [cytosol] + PPi [cytosol] + tridecanoyl-CoA [cytosol] | several | - | ACSL6 | -
(reversible) (No6) | 0.0095785 prot_Q9ULC5 [extracellular] + pmet_HMR_0192_REV [cytosol] → AMP [cytosol] + PPi [cytosol] + tridecanoyl-CoA [cytosol] | several | - | ACSL5 | -
(No2) | 0.00023148 prot_O95573 [extracellular] + pmet_HMR_0192 [cytosol] → ATP [cytosol] + CoA [cytosol] + tridecylic acid [cytosol] | several | - | ACSL3 | -
(No3) | 0.00023148 prot_O14975 [extracellular] + pmet_HMR_0192 [cytosol] → ATP [cytosol] + CoA [cytosol] + tridecylic acid [cytosol] | several | - | SLC27A2 | -
(No4) | 0.00023148 prot_P33121 [extracellular] + pmet_HMR_0192 [cytosol] → ATP [cytosol] + CoA [cytosol] + tridecylic acid [cytosol] | several | - | ACSL1 | -
(No5) | 0.00023148 prot_Q9UKU0 [extracellular] + pmet_HMR_0192 [cytosol] → ATP [cytosol] + CoA [cytosol] + tridecylic acid [cytosol] | several | - | ACSL6 | -
(No6) | 0.00023148 prot_Q9ULC5 [extracellular] + pmet_HMR_0192 [cytosol] → ATP [cytosol] + CoA [cytosol] + tridecylic acid [cytosol] | several | - | ACSL5 | -
(arm) | AMP + myristoyl-CoA + PPi → pmet_HMR_0196 | cytosol | - | ACSL4 or ACSL3 or SLC27A2 or ACSL1 or ACSL6 or ACSL5 | -
(No1) | 0.00023148 prot_O60488 [extracellular] + pmet_HMR_0196 [cytosol] → ATP [cytosol] + CoA [cytosol] + myristic acid [cytosol] | several | - | ACSL4 | -
(reversible) (arm) | ATP + CoA + myristic acid → pmet_HMR_0196_REV | cytosol | - | ACSL4 or ACSL3 or SLC27A2 or ACSL1 or ACSL6 or ACSL5 | -
(reversible) (No1) | 0.0095785 prot_O60488 [extracellular] + pmet_HMR_0196_REV [cytosol] → AMP [cytosol] + myristoyl-CoA [cytosol] + PPi [cytosol] | several | - | ACSL4 | -
(reversible) (No2) | 0.0095785 prot_O95573 [extracellular] + pmet_HMR_0196_REV [cytosol] → AMP [cytosol] + myristoyl-CoA [cytosol] + PPi [cytosol] | several | - | ACSL3 | -
(reversible) (No3) | 0.0095785 prot_O14975 [extracellular] + pmet_HMR_0196_REV [cytosol] → AMP [cytosol] + myristoyl-CoA [cytosol] + PPi [cytosol] | several | - | SLC27A2 | -
(reversible) (No4) | 0.0095785 prot_P33121 [extracellular] + pmet_HMR_0196_REV [cytosol] → AMP [cytosol] + myristoyl-CoA [cytosol] + PPi [cytosol] | several | - | ACSL1 | -
(reversible) (No5) | 0.0095785 prot_Q9UKU0 [extracellular] + pmet_HMR_0196_REV [cytosol] → AMP [cytosol] + myristoyl-CoA [cytosol] + PPi [cytosol] | several | - | ACSL6 | -
(reversible) (No6) | 0.0095785 prot_Q9ULC5 [extracellular] + pmet_HMR_0196_REV [cytosol] → AMP [cytosol] + myristoyl-CoA [cytosol] + PPi [cytosol] | several | - | ACSL5 | -
(No2) | 0.00023148 prot_O95573 [extracellular] + pmet_HMR_0196 [cytosol] → ATP [cytosol] + CoA [cytosol] + myristic acid [cytosol] | several | - | ACSL3 | -
(No3) | 0.00023148 prot_O14975 [extracellular] + pmet_HMR_0196 [cytosol] → ATP [cytosol] + CoA [cytosol] + myristic acid [cytosol] | several | - | SLC27A2 | -
(No4) | 0.00023148 prot_P33121 [extracellular] + pmet_HMR_0196 [cytosol] → ATP [cytosol] + CoA [cytosol] + myristic acid [cytosol] | several | - | ACSL1 | -
(No5) | 0.00023148 prot_Q9UKU0 [extracellular] + pmet_HMR_0196 [cytosol] → ATP [cytosol] + CoA [cytosol] + myristic acid [cytosol] | several | - | ACSL6 | -
(No6) | 0.00023148 prot_Q9ULC5 [extracellular] + pmet_HMR_0196 [cytosol] → ATP [cytosol] + CoA [cytosol] + myristic acid [cytosol] | several | - | ACSL5 | -
(arm) | (9E)-tetradecenoic acid + ATP + CoA → pmet_HMR_0200 | cytosol | - | ACSL4 or ACSL3 or SLC27A2 or ACSL1 or ACSL6 or ACSL5 | -
(No1) | 0.0095785 prot_O60488 [extracellular] + pmet_HMR_0200 [cytosol] → (9E)-tetradecenoyl-CoA [cytosol] + AMP [cytosol] + PPi [cytosol] | several | - | ACSL4 | -
(reversible) (arm) | (9E)-tetradecenoyl-CoA + AMP + PPi → pmet_HMR_0200_REV | cytosol | - | ACSL4 or ACSL3 or SLC27A2 or ACSL1 or ACSL6 or ACSL5 | -
(reversible) (No1) | 0.00023148 prot_O60488 [extracellular] + pmet_HMR_0200_REV [cytosol] → (9E)-tetradecenoic acid [cytosol] + ATP [cytosol] + CoA [cytosol] | several | - | ACSL4 | -
(reversible) (No2) | 0.00023148 prot_O95573 [extracellular] + pmet_HMR_0200_REV [cytosol] → (9E)-tetradecenoic acid [cytosol] + ATP [cytosol] + CoA [cytosol] | several | - | ACSL3 | -
(reversible) (No3) | 0.00023148 prot_O14975 [extracellular] + pmet_HMR_0200_REV [cytosol] → (9E)-tetradecenoic acid [cytosol] + ATP [cytosol] + CoA [cytosol] | several | - | SLC27A2 | -
(reversible) (No4) | 0.00023148 prot_P33121 [extracellular] + pmet_HMR_0200_REV [cytosol] → (9E)-tetradecenoic acid [cytosol] + ATP [cytosol] + CoA [cytosol] | several | - | ACSL1 | -
(reversible) (No5) | 0.00023148 prot_Q9UKU0 [extracellular] + pmet_HMR_0200_REV [cytosol] → (9E)-tetradecenoic acid [cytosol] + ATP [cytosol] + CoA [cytosol] | several | - | ACSL6 | -
(reversible) (No6) | 0.00023148 prot_Q9ULC5 [extracellular] + pmet_HMR_0200_REV [cytosol] → (9E)-tetradecenoic acid [cytosol] + ATP [cytosol] + CoA [cytosol] | several | - | ACSL5 | -
(No2) | 0.0095785 prot_O95573 [extracellular] + pmet_HMR_0200 [cytosol] → (9E)-tetradecenoyl-CoA [cytosol] + AMP [cytosol] + PPi [cytosol] | several | - | ACSL3 | -
(No3) | 0.0095785 prot_O14975 [extracellular] + pmet_HMR_0200 [cytosol] → (9E)-tetradecenoyl-CoA [cytosol] + AMP [cytosol] + PPi [cytosol] | several | - | SLC27A2 | -
(No4) | 0.0095785 prot_P33121 [extracellular] + pmet_HMR_0200 [cytosol] → (9E)-tetradecenoyl-CoA [cytosol] + AMP [cytosol] + PPi [cytosol] | several | - | ACSL1 | -
(No5) | 0.0095785 prot_Q9UKU0 [extracellular] + pmet_HMR_0200 [cytosol] → (9E)-tetradecenoyl-CoA [cytosol] + AMP [cytosol] + PPi [cytosol] | several | - | ACSL6 | -
(No6) | 0.0095785 prot_Q9ULC5 [extracellular] + pmet_HMR_0200 [cytosol] → (9E)-tetradecenoyl-CoA [cytosol] + AMP [cytosol] + PPi [cytosol] | several | - | ACSL5 | -
(arm) | (7Z)-tetradecenoic acid + ATP + CoA → pmet_HMR_0204 | cytosol | - | ACSL4 or ACSL3 or SLC27A2 or ACSL1 or ACSL6 or ACSL5 | -
(No1) | 0.0095785 prot_O60488 [extracellular] + pmet_HMR_0204 [cytosol] → (7Z)-tetradecenoyl-CoA [cytosol] + AMP [cytosol] + PPi [cytosol] | several | - | ACSL4 | -
(reversible) (arm) | (7Z)-tetradecenoyl-CoA + AMP + PPi → pmet_HMR_0204_REV | cytosol | - | ACSL4 or ACSL3 or SLC27A2 or ACSL1 or ACSL6 or ACSL5 | -
(reversible) (No1) | 0.00023148 prot_O60488 [extracellular] + pmet_HMR_0204_REV [cytosol] → (7Z)-tetradecenoic acid [cytosol] + ATP [cytosol] + CoA [cytosol] | several | - | ACSL4 | -
(reversible) (No2) | 0.00023148 prot_O95573 [extracellular] + pmet_HMR_0204_REV [cytosol] → (7Z)-tetradecenoic acid [cytosol] + ATP [cytosol] + CoA [cytosol] | several | - | ACSL3 | -
(reversible) (No3) | 0.00023148 prot_O14975 [extracellular] + pmet_HMR_0204_REV [cytosol] → (7Z)-tetradecenoic acid [cytosol] + ATP [cytosol] + CoA [cytosol] | several | - | SLC27A2 | -
(reversible) (No4) | 0.00023148 prot_P33121 [extracellular] + pmet_HMR_0204_REV [cytosol] → (7Z)-tetradecenoic acid [cytosol] + ATP [cytosol] + CoA [cytosol] | several | - | ACSL1 | -
(reversible) (No5) | 0.00023148 prot_Q9UKU0 [extracellular] + pmet_HMR_0204_REV [cytosol] → (7Z)-tetradecenoic acid [cytosol] + ATP [cytosol] + CoA [cytosol] | several | - | ACSL6 | -
(reversible) (No6) | 0.00023148 prot_Q9ULC5 [extracellular] + pmet_HMR_0204_REV [cytosol] → (7Z)-tetradecenoic acid [cytosol] + ATP [cytosol] + CoA [cytosol] | several | - | ACSL5 | -
(No2) | 0.0095785 prot_O95573 [extracellular] + pmet_HMR_0204 [cytosol] → (7Z)-tetradecenoyl-CoA [cytosol] + AMP [cytosol] + PPi [cytosol] | several | - | ACSL3 | -
(No3) | 0.0095785 prot_O14975 [extracellular] + pmet_HMR_0204 [cytosol] → (7Z)-tetradecenoyl-CoA [cytosol] + AMP [cytosol] + PPi [cytosol] | several | - | SLC27A2 | -
(No4) | 0.0095785 prot_P33121 [extracellular] + pmet_HMR_0204 [cytosol] → (7Z)-tetradecenoyl-CoA [cytosol] + AMP [cytosol] + PPi [cytosol] | several | - | ACSL1 | -
(No5) | 0.0095785 prot_Q9UKU0 [extracellular] + pmet_HMR_0204 [cytosol] → (7Z)-tetradecenoyl-CoA [cytosol] + AMP [cytosol] + PPi [cytosol] | several | - | ACSL6 | -
(No6) | 0.0095785 prot_Q9ULC5 [extracellular] + pmet_HMR_0204 [cytosol] → (7Z)-tetradecenoyl-CoA [cytosol] + AMP [cytosol] + PPi [cytosol] | several | - | ACSL5 | -
(arm) | 5-tetradecenoyl-CoA + AMP + PPi → pmet_HMR_0209 | cytosol | - | ACSL4 or ACSL3 or SLC27A2 or ACSL1 or ACSL6 or ACSL5 | -
(No1) | 0.00023148 prot_O60488 [extracellular] + pmet_HMR_0209 [cytosol] → ATP [cytosol] + CoA [cytosol] + physeteric acid [cytosol] | several | - | ACSL4 | -
(reversible) (arm) | ATP + CoA + physeteric acid → pmet_HMR_0209_REV | cytosol | - | ACSL4 or ACSL3 or SLC27A2 or ACSL1 or ACSL6 or ACSL5 | -
(reversible) (No1) | 0.0095785 prot_O60488 [extracellular] + pmet_HMR_0209_REV [cytosol] → 5-tetradecenoyl-CoA [cytosol] + AMP [cytosol] + PPi [cytosol] | several | - | ACSL4 | -
(reversible) (No2) | 0.0095785 prot_O95573 [extracellular] + pmet_HMR_0209_REV [cytosol] → 5-tetradecenoyl-CoA [cytosol] + AMP [cytosol] + PPi [cytosol] | several | - | ACSL3 | -
(reversible) (No3) | 0.0095785 prot_O14975 [extracellular] + pmet_HMR_0209_REV [cytosol] → 5-tetradecenoyl-CoA [cytosol] + AMP [cytosol] + PPi [cytosol] | several | - | SLC27A2 | -
(reversible) (No4) | 0.0095785 prot_P33121 [extracellular] + pmet_HMR_0209_REV [cytosol] → 5-tetradecenoyl-CoA [cytosol] + AMP [cytosol] + PPi [cytosol] | several | - | ACSL1 | -
(reversible) (No5) | 0.0095785 prot_Q9UKU0 [extracellular] + pmet_HMR_0209_REV [cytosol] → 5-tetradecenoyl-CoA [cytosol] + AMP [cytosol] + PPi [cytosol] | several | - | ACSL6 | -
(reversible) (No6) | 0.0095785 prot_Q9ULC5 [extracellular] + pmet_HMR_0209_REV [cytosol] → 5-tetradecenoyl-CoA [cytosol] + AMP [cytosol] + PPi [cytosol] | several | - | ACSL5 | -
(No2) | 0.00023148 prot_O95573 [extracellular] + pmet_HMR_0209 [cytosol] → ATP [cytosol] + CoA [cytosol] + physeteric acid [cytosol] | several | - | ACSL3 | -
(No3) | 0.00023148 prot_O14975 [extracellular] + pmet_HMR_0209 [cytosol] → ATP [cytosol] + CoA [cytosol] + physeteric acid [cytosol] | several | - | SLC27A2 | -
(No4) | 0.00023148 prot_P33121 [extracellular] + pmet_HMR_0209 [cytosol] → ATP [cytosol] + CoA [cytosol] + physeteric acid [cytosol] | several | - | ACSL1 | -
(No5) | 0.00023148 prot_Q9UKU0 [extracellular] + pmet_HMR_0209 [cytosol] → ATP [cytosol] + CoA [cytosol] + physeteric acid [cytosol] | several | - | ACSL6 | -
(No6) | 0.00023148 prot_Q9ULC5 [extracellular] + pmet_HMR_0209 [cytosol] → ATP [cytosol] + CoA [cytosol] + physeteric acid [cytosol] | several | - | ACSL5 | -
(arm) | AMP + pentadecanoyl-CoA + PPi → pmet_HMR_0213 | cytosol | - | ACSL4 or ACSL3 or SLC27A2 or ACSL1 or ACSL6 or ACSL5 | -
(No1) | 0.00023148 prot_O60488 [extracellular] + pmet_HMR_0213 [cytosol] → ATP [cytosol] + CoA [cytosol] + pentadecylic acid [cytosol] | several | - | ACSL4 | -
(reversible) (arm) | ATP + CoA + pentadecylic acid → pmet_HMR_0213_REV | cytosol | - | ACSL4 or ACSL3 or SLC27A2 or ACSL1 or ACSL6 or ACSL5 | -
(reversible) (No1) | 0.0095785 prot_O60488 [extracellular] + pmet_HMR_0213_REV [cytosol] → AMP [cytosol] + pentadecanoyl-CoA [cytosol] + PPi [cytosol] | several | - | ACSL4 | -
(reversible) (No2) | 0.0095785 prot_O95573 [extracellular] + pmet_HMR_0213_REV [cytosol] → AMP [cytosol] + pentadecanoyl-CoA [cytosol] + PPi [cytosol] | several | - | ACSL3 | -
(reversible) (No3) | 0.0095785 prot_O14975 [extracellular] + pmet_HMR_0213_REV [cytosol] → AMP [cytosol] + pentadecanoyl-CoA [cytosol] + PPi [cytosol] | several | - | SLC27A2 | -
(reversible) (No4) | 0.0095785 prot_P33121 [extracellular] + pmet_HMR_0213_REV [cytosol] → AMP [cytosol] + pentadecanoyl-CoA [cytosol] + PPi [cytosol] | several | - | ACSL1 | -
(reversible) (No5) | 0.0095785 prot_Q9UKU0 [extracellular] + pmet_HMR_0213_REV [cytosol] → AMP [cytosol] + pentadecanoyl-CoA [cytosol] + PPi [cytosol] | several | - | ACSL6 | -
(reversible) (No6) | 0.0095785 prot_Q9ULC5 [extracellular] + pmet_HMR_0213_REV [cytosol] → AMP [cytosol] + pentadecanoyl-CoA [cytosol] + PPi [cytosol] | several | - | ACSL5 | -
(No2) | 0.00023148 prot_O95573 [extracellular] + pmet_HMR_0213 [cytosol] → ATP [cytosol] + CoA [cytosol] + pentadecylic acid [cytosol] | several | - | ACSL3 | -
(No3) | 0.00023148 prot_O14975 [extracellular] + pmet_HMR_0213 [cytosol] → ATP [cytosol] + CoA [cytosol] + pentadecylic acid [cytosol] | several | - | SLC27A2 | -
(No4) | 0.00023148 prot_P33121 [extracellular] + pmet_HMR_0213 [cytosol] → ATP [cytosol] + CoA [cytosol] + pentadecylic acid [cytosol] | several | - | ACSL1 | -
(No5) | 0.00023148 prot_Q9UKU0 [extracellular] + pmet_HMR_0213 [cytosol] → ATP [cytosol] + CoA [cytosol] + pentadecylic acid [cytosol] | several | - | ACSL6 | -
(No6) | 0.00023148 prot_Q9ULC5 [extracellular] + pmet_HMR_0213 [cytosol] → ATP [cytosol] + CoA [cytosol] + pentadecylic acid [cytosol] | several | - | ACSL5 | -
(arm) | AMP + palmitoyl-CoA + PPi → pmet_HMR_0217 | cytosol | - | ACSL4 or ACSL3 or SLC27A2 or ACSL1 or ACSL6 or ACSL5 | -
(No1) | 0.00023148 prot_O60488 [extracellular] + pmet_HMR_0217 [cytosol] → ATP [cytosol] + CoA [cytosol] + palmitate [cytosol] | several | - | ACSL4 | -
(reversible) (arm) | ATP + CoA + palmitate → pmet_HMR_0217_REV | cytosol | - | ACSL4 or ACSL3 or SLC27A2 or ACSL1 or ACSL6 or ACSL5 | -
(reversible) (No1) | 0.0095785 prot_O60488 [extracellular] + pmet_HMR_0217_REV [cytosol] → AMP [cytosol] + palmitoyl-CoA [cytosol] + PPi [cytosol] | several | - | ACSL4 | -
(reversible) (No2) | 0.0095785 prot_O95573 [extracellular] + pmet_HMR_0217_REV [cytosol] → AMP [cytosol] + palmitoyl-CoA [cytosol] + PPi [cytosol] | several | - | ACSL3 | -
(reversible) (No3) | 0.0095785 prot_O14975 [extracellular] + pmet_HMR_0217_REV [cytosol] → AMP [cytosol] + palmitoyl-CoA [cytosol] + PPi [cytosol] | several | - | SLC27A2 | -
(reversible) (No4) | 0.0095785 prot_P33121 [extracellular] + pmet_HMR_0217_REV [cytosol] → AMP [cytosol] + palmitoyl-CoA [cytosol] + PPi [cytosol] | several | - | ACSL1 | -
(reversible) (No5) | 0.0095785 prot_Q9UKU0 [extracellular] + pmet_HMR_0217_REV [cytosol] → AMP [cytosol] + palmitoyl-CoA [cytosol] + PPi [cytosol] | several | - | ACSL6 | -
(reversible) (No6) | 0.0095785 prot_Q9ULC5 [extracellular] + pmet_HMR_0217_REV [cytosol] → AMP [cytosol] + palmitoyl-CoA [cytosol] + PPi [cytosol] | several | - | ACSL5 | -
(No2) | 0.00023148 prot_O95573 [extracellular] + pmet_HMR_0217 [cytosol] → ATP [cytosol] + CoA [cytosol] + palmitate [cytosol] | several | - | ACSL3 | -
(No3) | 0.00023148 prot_O14975 [extracellular] + pmet_HMR_0217 [cytosol] → ATP [cytosol] + CoA [cytosol] + palmitate [cytosol] | several | - | SLC27A2 | -
(No4) | 0.00023148 prot_P33121 [extracellular] + pmet_HMR_0217 [cytosol] → ATP [cytosol] + CoA [cytosol] + palmitate [cytosol] | several | - | ACSL1 | -
(No5) | 0.00023148 prot_Q9UKU0 [extracellular] + pmet_HMR_0217 [cytosol] → ATP [cytosol] + CoA [cytosol] + palmitate [cytosol] | several | - | ACSL6 | -
(No6) | 0.00023148 prot_Q9ULC5 [extracellular] + pmet_HMR_0217 [cytosol] → ATP [cytosol] + CoA [cytosol] + palmitate [cytosol] | several | - | ACSL5 | -
(arm) | AMP + palmitoleoyl-CoA + PPi → pmet_HMR_0226 | cytosol | - | ACSL4 or ACSL3 or SLC27A2 or ACSL1 or ACSL6 or ACSL5 | -
(No1) | 0.00023148 prot_O60488 [extracellular] + pmet_HMR_0226 [cytosol] → ATP [cytosol] + CoA [cytosol] + palmitolate [cytosol] | several | - | ACSL4 | -
(reversible) (arm) | ATP + CoA + palmitolate → pmet_HMR_0226_REV | cytosol | - | ACSL4 or ACSL3 or SLC27A2 or ACSL1 or ACSL6 or ACSL5 | -
(reversible) (No1) | 0.0095785 prot_O60488 [extracellular] + pmet_HMR_0226_REV [cytosol] → AMP [cytosol] + palmitoleoyl-CoA [cytosol] + PPi [cytosol] | several | - | ACSL4 | -
(reversible) (No2) | 0.0095785 prot_O95573 [extracellular] + pmet_HMR_0226_REV [cytosol] → AMP [cytosol] + palmitoleoyl-CoA [cytosol] + PPi [cytosol] | several | - | ACSL3 | -
(reversible) (No3) | 0.0095785 prot_O14975 [extracellular] + pmet_HMR_0226_REV [cytosol] → AMP [cytosol] + palmitoleoyl-CoA [cytosol] + PPi [cytosol] | several | - | SLC27A2 | -
(reversible) (No4) | 0.0095785 prot_P33121 [extracellular] + pmet_HMR_0226_REV [cytosol] → AMP [cytosol] + palmitoleoyl-CoA [cytosol] + PPi [cytosol] | several | - | ACSL1 | -
(reversible) (No5) | 0.0095785 prot_Q9UKU0 [extracellular] + pmet_HMR_0226_REV [cytosol] → AMP [cytosol] + palmitoleoyl-CoA [cytosol] + PPi [cytosol] | several | - | ACSL6 | -
(reversible) (No6) | 0.0095785 prot_Q9ULC5 [extracellular] + pmet_HMR_0226_REV [cytosol] → AMP [cytosol] + palmitoleoyl-CoA [cytosol] + PPi [cytosol] | several | - | ACSL5 | -
(No2) | 0.00023148 prot_O95573 [extracellular] + pmet_HMR_0226 [cytosol] → ATP [cytosol] + CoA [cytosol] + palmitolate [cytosol] | several | - | ACSL3 | -
(No3) | 0.00023148 prot_O14975 [extracellular] + pmet_HMR_0226 [cytosol] → ATP [cytosol] + CoA [cytosol] + palmitolate [cytosol] | several | - | SLC27A2 | -
(No4) | 0.00023148 prot_P33121 [extracellular] + pmet_HMR_0226 [cytosol] → ATP [cytosol] + CoA [cytosol] + palmitolate [cytosol] | several | - | ACSL1 | -
(No5) | 0.00023148 prot_Q9UKU0 [extracellular] + pmet_HMR_0226 [cytosol] → ATP [cytosol] + CoA [cytosol] + palmitolate [cytosol] | several | - | ACSL6 | -
(No6) | 0.00023148 prot_Q9ULC5 [extracellular] + pmet_HMR_0226 [cytosol] → ATP [cytosol] + CoA [cytosol] + palmitolate [cytosol] | several | - | ACSL5 | -
(arm) | 7-hexadecenoyl-CoA + AMP + PPi → pmet_HMR_0233 | cytosol | - | ACSL4 or ACSL3 or SLC27A2 or ACSL1 or ACSL6 or ACSL5 | -
(No1) | 0.00023148 prot_O60488 [extracellular] + pmet_HMR_0233 [cytosol] → 7-palmitoleic acid [cytosol] + ATP [cytosol] + CoA [cytosol] | several | - | ACSL4 | -
(reversible) (arm) | 7-palmitoleic acid + ATP + CoA → pmet_HMR_0233_REV | cytosol | - | ACSL4 or ACSL3 or SLC27A2 or ACSL1 or ACSL6 or ACSL5 | -
(reversible) (No1) | 0.0095785 prot_O60488 [extracellular] + pmet_HMR_0233_REV [cytosol] → 7-hexadecenoyl-CoA [cytosol] + AMP [cytosol] + PPi [cytosol] | several | - | ACSL4 | -
(reversible) (No2) | 0.0095785 prot_O95573 [extracellular] + pmet_HMR_0233_REV [cytosol] → 7-hexadecenoyl-CoA [cytosol] + AMP [cytosol] + PPi [cytosol] | several | - | ACSL3 | -
(reversible) (No3) | 0.0095785 prot_O14975 [extracellular] + pmet_HMR_0233_REV [cytosol] → 7-hexadecenoyl-CoA [cytosol] + AMP [cytosol] + PPi [cytosol] | several | - | SLC27A2 | -
(reversible) (No4) | 0.0095785 prot_P33121 [extracellular] + pmet_HMR_0233_REV [cytosol] → 7-hexadecenoyl-CoA [cytosol] + AMP [cytosol] + PPi [cytosol] | several | - | ACSL1 | -
(reversible) (No5) | 0.0095785 prot_Q9UKU0 [extracellular] + pmet_HMR_0233_REV [cytosol] → 7-hexadecenoyl-CoA [cytosol] + AMP [cytosol] + PPi [cytosol] | several | - | ACSL6 | -
(reversible) (No6) | 0.0095785 prot_Q9ULC5 [extracellular] + pmet_HMR_0233_REV [cytosol] → 7-hexadecenoyl-CoA [cytosol] + AMP [cytosol] + PPi [cytosol] | several | - | ACSL5 | -
(No2) | 0.00023148 prot_O95573 [extracellular] + pmet_HMR_0233 [cytosol] → 7-palmitoleic acid [cytosol] + ATP [cytosol] + CoA [cytosol] | several | - | ACSL3 | -
(No3) | 0.00023148 prot_O14975 [extracellular] + pmet_HMR_0233 [cytosol] → 7-palmitoleic acid [cytosol] + ATP [cytosol] + CoA [cytosol] | several | - | SLC27A2 | -
(No4) | 0.00023148 prot_P33121 [extracellular] + pmet_HMR_0233 [cytosol] → 7-palmitoleic acid [cytosol] + ATP [cytosol] + CoA [cytosol] | several | - | ACSL1 | -
(No5) | 0.00023148 prot_Q9UKU0 [extracellular] + pmet_HMR_0233 [cytosol] → 7-palmitoleic acid [cytosol] + ATP [cytosol] + CoA [cytosol] | several | - | ACSL6 | -
(No6) | 0.00023148 prot_Q9ULC5 [extracellular] + pmet_HMR_0233 [cytosol] → 7-palmitoleic acid [cytosol] + ATP [cytosol] + CoA [cytosol] | several | - | ACSL5 | -
(arm) | AMP + heptadecanoyl-CoA + PPi → pmet_HMR_0237 | cytosol | - | ACSL4 or ACSL3 or SLC27A2 or ACSL1 or ACSL6 or ACSL5 | -
(No1) | 0.00023148 prot_O60488 [extracellular] + pmet_HMR_0237 [cytosol] → ATP [cytosol] + CoA [cytosol] + margaric acid [cytosol] | several | - | ACSL4 | -
(reversible) (arm) | ATP + CoA + margaric acid → pmet_HMR_0237_REV | cytosol | - | ACSL4 or ACSL3 or SLC27A2 or ACSL1 or ACSL6 or ACSL5 | -
(reversible) (No1) | 0.0095785 prot_O60488 [extracellular] + pmet_HMR_0237_REV [cytosol] → AMP [cytosol] + heptadecanoyl-CoA [cytosol] + PPi [cytosol] | several | - | ACSL4 | -
(reversible) (No2) | 0.0095785 prot_O95573 [extracellular] + pmet_HMR_0237_REV [cytosol] → AMP [cytosol] + heptadecanoyl-CoA [cytosol] + PPi [cytosol] | several | - | ACSL3 | -
(reversible) (No3) | 0.0095785 prot_O14975 [extracellular] + pmet_HMR_0237_REV [cytosol] → AMP [cytosol] + heptadecanoyl-CoA [cytosol] + PPi [cytosol] | several | - | SLC27A2 | -
(reversible) (No4) | 0.0095785 prot_P33121 [extracellular] + pmet_HMR_0237_REV [cytosol] → AMP [cytosol] + heptadecanoyl-CoA [cytosol] + PPi [cytosol] | several | - | ACSL1 | -
(reversible) (No5) | 0.0095785 prot_Q9UKU0 [extracellular] + pmet_HMR_0237_REV [cytosol] → AMP [cytosol] + heptadecanoyl-CoA [cytosol] + PPi [cytosol] | several | - | ACSL6 | -
(reversible) (No6) | 0.0095785 prot_Q9ULC5 [extracellular] + pmet_HMR_0237_REV [cytosol] → AMP [cytosol] + heptadecanoyl-CoA [cytosol] + PPi [cytosol] | several | - | ACSL5 | -
(No2) | 0.00023148 prot_O95573 [extracellular] + pmet_HMR_0237 [cytosol] → ATP [cytosol] + CoA [cytosol] + margaric acid [cytosol] | several | - | ACSL3 | -
(No3) | 0.00023148 prot_O14975 [extracellular] + pmet_HMR_0237 [cytosol] → ATP [cytosol] + CoA [cytosol] + margaric acid [cytosol] | several | - | SLC27A2 | -
(No4) | 0.00023148 prot_P33121 [extracellular] + pmet_HMR_0237 [cytosol] → ATP [cytosol] + CoA [cytosol] + margaric acid [cytosol] | several | - | ACSL1 | -
(No5) | 0.00023148 prot_Q9UKU0 [extracellular] + pmet_HMR_0237 [cytosol] → ATP [cytosol] + CoA [cytosol] + margaric acid [cytosol] | several | - | ACSL6 | -
(No6) | 0.00023148 prot_Q9ULC5 [extracellular] + pmet_HMR_0237 [cytosol] → ATP [cytosol] + CoA [cytosol] + margaric acid [cytosol] | several | - | ACSL5 | -
(arm) | (10Z)-heptadecenoic acid + ATP + CoA → pmet_HMR_0241 | cytosol | - | ACSL4 or ACSL3 or SLC27A2 or ACSL1 or ACSL6 or ACSL5 | -
(No1) | 0.0095785 prot_O60488 [extracellular] + pmet_HMR_0241 [cytosol] → (10Z)-heptadecenoyl-CoA [cytosol] + AMP [cytosol] + PPi [cytosol] | several | - | ACSL4 | -
(reversible) (arm) | (10Z)-heptadecenoyl-CoA + AMP + PPi → pmet_HMR_0241_REV | cytosol | - | ACSL4 or ACSL3 or SLC27A2 or ACSL1 or ACSL6 or ACSL5 | -
(reversible) (No1) | 0.00023148 prot_O60488 [extracellular] + pmet_HMR_0241_REV [cytosol] → (10Z)-heptadecenoic acid [cytosol] + ATP [cytosol] + CoA [cytosol] | several | - | ACSL4 | -
(reversible) (No2) | 0.00023148 prot_O95573 [extracellular] + pmet_HMR_0241_REV [cytosol] → (10Z)-heptadecenoic acid [cytosol] + ATP [cytosol] + CoA [cytosol] | several | - | ACSL3 | -
(reversible) (No3) | 0.00023148 prot_O14975 [extracellular] + pmet_HMR_0241_REV [cytosol] → (10Z)-heptadecenoic acid [cytosol] + ATP [cytosol] + CoA [cytosol] | several | - | SLC27A2 | -
(reversible) (No4) | 0.00023148 prot_P33121 [extracellular] + pmet_HMR_0241_REV [cytosol] → (10Z)-heptadecenoic acid [cytosol] + ATP [cytosol] + CoA [cytosol] | several | - | ACSL1 | -

Subsystem: Fatty acid activation (cytosolic)